# Protein homeostasis > ubiquitin-proteasome system > ubiquitin-fold protein deconjugation > ubiquitin deconjugation > OTU deubiquitinase activities > deubiquitinase (OTU6-12)

Organism: Aquilegia oxysepala
Source: MapMan bin assignment (PLAZA 5.0)

Genes assigned to this bin (6):
Aqoxy1G01181, Aqoxy1G01472, Aqoxy2G01054, Aqoxy5G01186, Aqoxy5G02964, Aqoxy6G02823

Identifier: 19.2.3.1.2.5
Parent bin: Protein homeostasis > ubiquitin-proteasome system > ubiquitin-fold protein deconjugation > ubiquitin deconjugation > OTU deubiquitinase activities
